Phosphatidylglycerol biosynthesis in Podilymbus podiceps

Class: Phospholipid metabolism. Proteins placed by automatic annotation (unreviewed entries).

Sub-pathway: phosphatidylglycerol from CDP-diacylglycerol
Step 1 of 2: CDP-diacylglycerol--glycerol-3-phosphate 1-phosphatidyltransferase (EC 2.7.8.5). Genes: Pgs1 (PODPOD_R06349, A0A7L0T352)
  a CDP-1,2-diacyl-sn-glycerol + sn-glycerol 3-phosphate = a 1,2-diacyl-sn-glycero-3-phospho-(1'-sn-glycero-3'-phosphate) + CMP + H(+) [RHEA:12593]
